Organism: Acinetobacter haemolyticus CIP 64.3 = MTCC 9819. Proteins placed by automatic annotation (unreviewed entries).

Member. Genes: F927_03292 (N9EYE7)
  apo-[peptidyl-carrier protein] + CoA = holo-[peptidyl-carrier protein] + adenosine 3',5'-bisphosphate + H(+) [RHEA:46228]
  apo-[aryl-carrier protein] + CoA = holo-[aryl-carrier protein] + adenosine 3',5'-bisphosphate + H(+) [RHEA:48404]

Pathway: enterobactin biosynthesis (siderophore biosynthesis) in Acinetobacter haemolyticus CIP 64.3 = MTCC 9819.
